Thiamine metabolism - Methylocella silvestris
KEGG pathway msl00730
Organism: Methylocella silvestris (Prokaryotes > Bacteria > Alphaproteobacteria > Methylocella)
Genes are placed on KEGG's reference pathway by orthology. The organism may not use every step.
Class: Metabolism > Metabolism of cofactors and vitamins

Thiamine biosynthesis, prokaryotes, AIR (+ DXP/glycine) => TMP/TPP (module M00895, partly present):
Step 1: Sulfur-carrier protein => Adenylyl-[sulfur-carrier protein]. Reaction R07459. No gene is listed for this step.
Step 2: Adenylyl-[sulfur-carrier protein] => Thiocarboxy-[sulfur-carrier protein]. Reaction R07461. No gene is listed for this step.
Step 3: New starting compound: Glycine => Iminoglycine. Glycine + Oxygen <=> Iminoglycine + Hydrogen peroxide (R07463, EC 1.4.3.19). Catalysed by glycine oxidase: Msil_1414.
Step 4: 1-Deoxy-D-xylulose 5-phosphate + Iminoglycine + Thiocarboxy-[sulfur-carrier protein] => 2-[(2R,5Z)-2-Carboxy-4-methylthiazol-5(2H)-ylidene]ethyl phosphate. 1-Deoxy-D-xylulose 5-phosphate + Iminoglycine + Thiocarboxy-[sulfur-carrier protein] <=> 2-[(2R,5Z)-2-Carboxy-4-methylthiazol-5(2H)-ylidene]ethyl phosphate + Sulfur-carrier protein + 2 H2O (R10247, EC 2.8.1.10). Catalysed by thiazole synthase: Msil_1416.
Step 5: 2-[(2R,5Z)-2-Carboxy-4-methylthiazol-5(2H)-ylidene]ethyl phosphate => 2-(2-Carboxy-4-methylthiazol-5-yl)ethyl phosphate. Reaction R09977. No gene is listed for this step.
Step 6: New starting compound: Aminoimidazole ribotide => 4-Amino-2-methyl-5-(phosphooxymethyl)pyrimidine. Aminoimidazole ribotide + S-Adenosyl-L-methionine <=> 4-Amino-2-methyl-5-(phosphooxymethyl)pyrimidine + 5'-Deoxyadenosine + L-Methionine + Formate + CO (R03472, EC 4.1.99.17). Catalysed by phosphomethylpyrimidine synthase: Msil_2999.
Step 7: 4-Amino-2-methyl-5-(phosphooxymethyl)pyrimidine => 4-Amino-5-hydroxymethyl-2-methylpyrimidine diphosphate. ATP + 4-Amino-2-methyl-5-(phosphooxymethyl)pyrimidine <=> ADP + 4-Amino-5-hydroxymethyl-2-methylpyrimidine diphosphate (R04509, EC 2.7.4.7). Catalysed by hydroxymethylpyrimidine/phosphomethylpyrimidine kinase: Msil_3018.
Step 8: 4-Amino-5-hydroxymethyl-2-methylpyrimidine diphosphate + 2-(2-Carboxy-4-methylthiazol-5-yl)ethyl phosphate => Thiamin monophosphate. 4-Amino-5-hydroxymethyl-2-methylpyrimidine diphosphate + 2-(2-Carboxy-4-methylthiazol-5-yl)ethyl phosphate <=> Thiamin monophosphate + Diphosphate + CO2 (R10712, EC 2.5.1.3). Catalysed by thiamine-phosphate pyrophosphorylase: Msil_0313, Msil_1417.
Step 9: Thiamin monophosphate => Thiamin diphosphate. ATP + Thiamin monophosphate <=> ADP + Thiamin diphosphate (R00617, EC 2.7.4.16). Catalysed by thiamine-monophosphate kinase: Msil_0658.

Thiamine salvage pathway, HMP/HET => TMP (module M00899, partly present):
Step 1: 5-(2-Hydroxyethyl)-4-methylthiazole => 4-Methyl-5-(2-phosphooxyethyl)thiazole. Reaction R04448. No gene is listed for this step.
Step 2: New starting compound: 4-Amino-5-hydroxymethyl-2-methylpyrimidine => 4-Amino-2-methyl-5-(phosphooxymethyl)pyrimidine. ATP + 4-Amino-5-hydroxymethyl-2-methylpyrimidine <=> ADP + 4-Amino-2-methyl-5-(phosphooxymethyl)pyrimidine (R03471, EC 2.7.1.49). Catalysed by hydroxymethylpyrimidine/phosphomethylpyrimidine kinase: Msil_3018.
Step 3: 4-Amino-2-methyl-5-(phosphooxymethyl)pyrimidine => 4-Amino-5-hydroxymethyl-2-methylpyrimidine diphosphate. Reaction R04509 (Msil_3018), as in step 7 of module M00895.
Step 4: 4-Amino-5-hydroxymethyl-2-methylpyrimidine diphosphate + 4-Methyl-5-(2-phosphooxyethyl)thiazole => Thiamin monophosphate. 4-Amino-5-hydroxymethyl-2-methylpyrimidine diphosphate + 4-Methyl-5-(2-phosphooxyethyl)thiazole <=> Diphosphate + Thiamin monophosphate (R03223, EC 2.5.1.3). Catalysed by thiamine-phosphate pyrophosphorylase: Msil_0313, Msil_1417.

Further reactions:
Thiamin monophosphate => Thiamine. Thiamin monophosphate + H2O <=> Thiamine + Orthophosphate (R02135, EC 3.1.3.1). Catalysed by alkaline phosphatase: Msil_2299.
Thiamin diphosphate => Thiamin triphosphate. Thiamin diphosphate + ADP <=> Thiamin triphosphate + AMP (R11319, EC 2.7.4.3). Catalysed by adenylate kinase: Msil_0559.
D-Glyceraldehyde 3-phosphate + Pyruvate => 1-Deoxy-D-xylulose 5-phosphate. Pyruvate + D-Glyceraldehyde 3-phosphate <=> 1-Deoxy-D-xylulose 5-phosphate + CO2 (R05636, EC 2.2.1.7). Catalysed by 1-deoxy-D-xylulose-5-phosphate synthase: Msil_0717.
[Enzyme]-cysteine + L-Cysteine => [Enzyme]-S-sulfanylcysteine. [Enzyme]-cysteine + L-Cysteine <=> [Enzyme]-S-sulfanylcysteine + L-Alanine (R07460, EC 2.8.1.7). Catalysed by cysteine desulfurase: Msil_3620, Msil_1609.
